A KEGG organism pathway
Organism: Orbus wheelerorum (Prokaryotes > Bacteria > other Gammaproteobacteria > Orbus)
Genes are placed on KEGG's reference pathway by orthology. The organism may not use every step.

Genes:
* RHO14_03835: D-alanine--D-alanine ligase [K01921; EC 6.3.2.4]
* alr (RHO14_10760): (GenBank) alanine racemase [K01775; EC 5.1.1.1]
* murF (RHO14_03805): (GenBank) UDP-N-acetylmuramoyl-tripeptide--D-alanyl-D-alanine ligase [K01929; EC 6.3.2.10]
* mraY (RHO14_03810): (GenBank) phospho-N-acetylmuramoyl-pentapeptide-transferase [K01000; EC 2.7.8.13]
* murG (RHO14_03825): (GenBank) undecaprenyldiphospho-muramoylpentapeptide beta-N-acetylglucosaminyltransferase [K02563; EC 2.4.1.227]
* RHO14_07380: VanW family protein [K18346]

This pathway is Vancomycin resistance - Orbus wheelerorum.
KEGG pathway owh01502
Class: Human Diseases > Drug resistance: antimicrobial

Vancomycin (VCM) is a glycopeptide antibiotic agent that inhibits the synthesis of peptidolgycan in the production of bacterial cell walls. It is active in most Gram-positive bacteria and acts by binding to the D-Ala-D-Ala C-terminus of pentapeptide, thus blocking the addition of subunits to the peptidoglycan backbone. The resistance to VCM was first described among enterococci in the late 1980s in Europe. Subsequently, vancomycin-resistant enteococci (VRE) have been observed in many countries. The genes encoding resistance are carried on plasmids that can tranfer themselves from cell to cell and on tranponsons that can jump from plamids to the chromosome. Up to now, at least six resistance operon types are characterized, namely VanA, VanB, VanC, VanD, VanE and VanG. The VanA and VanB operons are detected on plasmids or in the chromosome, whereas the rest are found in the chromosome. In addition, Streptomyces, which is non-pathogenic, non-glycopeptide-producing actinomycete, also shows high-level resistance to VCM. In Streptomyces, novel genes (vanK and vanJ) are characterized with no counterparts found in the resistance clusters of pathogenic bacteria. The expression of vancomycin resistance pathway is induced by the VanS-VanR two component system, and D-Ala-D-Lac or D-Ala-D-Ser dipsipeptides are formed in place of D-Ala-D-Ala dipeptide. Thus, VCM cannot bind to pentadepsipeptide[D-Lac] or pentadepsipeptide[D-Ser]. The D-Ala-D-Lac variation shows high levels of resistance to VCM, especially in VanA type, wheras the D-Ala-D-Ser variation shows low levels of resistance. The modified pepidoglycan can interact with cross-linking enzymes (PBPs), thus cell wall is successfully formed.
